MapMan bin: Vesicle trafficking > exocytic trafficking > Exocyst complex > component EXO84
Species: Allium sativum
Database: MapMan bin assignment (PLAZA 5.0)
Identifier: 22.5.1.8
Parent bin: Vesicle trafficking > exocytic trafficking > Exocyst complex

Genes assigned to this bin (2):
- Asa5G00146
- Asa2G00431
